C5-Branched dibasic acid metabolism - Swingsia samuiensis
KEGG pathway ssam00660
Organism: Swingsia samuiensis (Prokaryotes > Bacteria > Alphaproteobacteria > Swingsia)
Projected from a reference pathway through KEGG orthologs, so not all of it need apply to this organism.
Class: Metabolism > Carbohydrate metabolism

Isoleucine biosynthesis, pyruvate => 2-oxobutanoate (module M00535, partly present):
1) Pyruvate => (R)-2-Methylmalate. Reaction R07399. No gene is listed for this step.
2) (R)-2-Methylmalate <=> 2-Methylmaleate. (R)-2-Methylmalate <=> 2-Methylmaleate + H2O (R03896, EC 4.2.1.35). Catalysed by 3-isopropylmalate/(R)-2-methylmalate dehydratase large subunit: leuC (E3D00_00980); 3-isopropylmalate/(R)-2-methylmalate dehydratase small subunit: leuD (E3D00_00975).
3) 2-Methylmaleate <=> D-erythro-3-Methylmalate. 2-Methylmaleate + H2O <=> D-erythro-3-Methylmalate (R03898, EC 4.2.1.35). Catalysed by 3-isopropylmalate/(R)-2-methylmalate dehydratase large subunit: leuC; 3-isopropylmalate/(R)-2-methylmalate dehydratase small subunit: leuD.
4) D-erythro-3-Methylmalate <=> 2-Oxobutanoate. 2-Oxobutanoate + CO2 + NADH + H+ <=> D-erythro-3-Methylmalate + NAD+ (R00994, EC 1.1.1.85). Catalysed by 3-isopropylmalate dehydrogenase: leuB (E3D00_00970).

Further reactions:
* Pyruvate => (S)-2-Acetolactate. (S)-2-Acetolactate + CO2 <=> 2 Pyruvate (R00226, EC 2.2.1.6). Catalysed by acetolactate synthase I/II/III large subunit: ilvB (E3D00_04610), E3D00_02625; acetolactate synthase I/III small subunit: ilvN (E3D00_04615).
